Phenylalanine, tyrosine and tryptophan biosynthesis - Vagococcus hydrophili
KEGG pathway vhy00400
Organism: Vagococcus hydrophili (Prokaryotes > Bacteria > Bacilli > Vagococcus)
Derived from the reference map by orthology, which does not show that the pathway is active here.
Class: Metabolism > Amino acid metabolism

Shikimate pathway, phosphoenolpyruvate + erythrose-4P => chorismate (module M00022, partly present)
(1) Phosphoenolpyruvate + D-Erythrose 4-phosphate => 2-Dehydro-3-deoxy-D-arabino-heptonate 7-phosphate. Phosphoenolpyruvate + D-Erythrose 4-phosphate + H2O <=> 2-Dehydro-3-deoxy-D-arabino-heptonate 7-phosphate + Orthophosphate (R01826, EC 2.5.1.54). Catalysed by 3-deoxy-7-phosphoheptulonate synthase: G7082_11585; 3-deoxy-7-phosphoheptulonate synthase: aroF (G7082_13350).
(2) 2-Dehydro-3-deoxy-D-arabino-heptonate 7-phosphate => 3-Dehydroquinate. 2-Dehydro-3-deoxy-D-arabino-heptonate 7-phosphate <=> 3-Dehydroquinate + Orthophosphate (R03083, EC 4.2.3.4). Catalysed by 3-dehydroquinate synthase: G7082_13345.
(3) 3-Dehydroquinate <=> 3-Dehydroshikimate. 3-Dehydroquinate <=> 3-Dehydroshikimate + H2O (R03084, EC 4.2.1.10). Catalysed by 3-dehydroquinate dehydratase I: aroD (G7082_11830).
(4) 3-Dehydroshikimate <=> Shikimate. Reaction R02413. No gene is listed for this step.
(5) Shikimate => Shikimate 3-phosphate. ATP + Shikimate <=> ADP + Shikimate 3-phosphate (R02412, EC 2.7.1.71). Catalysed by shikimate kinase: G7082_13325.
(6) Shikimate 3-phosphate <=> 5-O-(1-Carboxyvinyl)-3-phosphoshikimate. Phosphoenolpyruvate + Shikimate 3-phosphate <=> Orthophosphate + 5-O-(1-Carboxyvinyl)-3-phosphoshikimate (R03460, EC 2.5.1.19). Catalysed by 3-phosphoshikimate 1-carboxyvinyltransferase: aroA (G7082_13330).
(7) 5-O-(1-Carboxyvinyl)-3-phosphoshikimate => Chorismate. 5-O-(1-Carboxyvinyl)-3-phosphoshikimate <=> Chorismate + Orthophosphate (R01714, EC 4.2.3.5). Catalysed by chorismate synthase: aroC (G7082_13340).

Phenylalanine biosynthesis, chorismate => phenylpyruvate => phenylalanine (module M00024, partly present)
(1) Chorismate <=> Prephenate (R01715, EC 5.4.99.5). Catalysed by chorismate mutase: G7082_04785.
(2) Prephenate => Phenylpyruvate. Prephenate <=> Phenylpyruvate + H2O + CO2 (R01373, EC 4.2.1.51). Catalysed by prephenate dehydratase: pheA (G7082_13320).
(3) Phenylpyruvate <=> L-Phenylalanine. Reaction R00694. No gene is listed for this step.

Further reactions
  N-(5-Phospho-D-ribosyl)anthranilate <=> 1-(2-Carboxyphenylamino)-1-deoxy-D-ribulose 5-phosphate (R03509, EC 5.3.1.24). Catalysed by phosphoribosylanthranilate isomerase: G7082_03535.
  Prephenate <=> 3-(4-Hydroxyphenyl)pyruvate. Prephenate + NAD+ <=> 3-(4-Hydroxyphenyl)pyruvate + CO2 + NADH + H+ (R01728, EC 1.3.1.12). Catalysed by prephenate dehydrogenase: G7082_13335.
  L-Arogenate => L-Phenylalanine. L-Arogenate <=> L-Phenylalanine + H2O + CO2 (R00691, EC 4.2.1.51). Catalysed by prephenate dehydratase: pheA.
